Organism: Gomphillus americanus. Proteins placed by automatic annotation (unreviewed entries).

Member: molybdopterin-synthase adenylyltransferase (EC 2.7.7.80); molybdopterin synthase sulfurtransferase (EC 2.8.1.11). Genes: uba4 (GOMPHAMPRED_001683, A0A8H3I8S3)
  [molybdopterin-synthase sulfur-carrier protein]-C-terminal Gly-Gly + ATP + H(+) = [molybdopterin-synthase sulfur-carrier protein]-C-terminal Gly-Gly-AMP + diphosphate [RHEA:43616]
  [molybdopterin-synthase sulfur-carrier protein]-C-terminal Gly-Gly-AMP + S-sulfanyl-L-cysteinyl-[cysteine desulfurase] + AH2 = [molybdopterin-synthase sulfur-carrier protein]-C-terminal-Gly-aminoethanethioate + L-cysteinyl-[cysteine desulfurase] + A + AMP + 2 H(+) [RHEA:48612]
Member: tRNA carboxymethyluridine synthase (EC 2.3.1.311). Genes: GOMPHAMPRED_003883 (A0A8H3INC8)
  uridine(34) in tRNA + acetyl-CoA + S-adenosyl-L-methionine + H2O = 5-(carboxymethyl)uridine(34) in tRNA + 5'-deoxyadenosine + L-methionine + CoA + 2 H(+) [RHEA:61020]
Other members. Genes: GOMPHAMPRED_000598 (A0A8H3EEU0), GOMPHAMPRED_007693 (A0A8H3ETV9), GOMPHAMPRED_001800 (A0A8H3F7K1), NCS2 (GOMPHAMPRED_003984, A0A8H3FQ54), GOMPHAMPRED_007169 (A0A8H3IA52), NCS6 (GOMPHAMPRED_000844, A0A8H3IEP1), GOMPHAMPRED_003902 (A0A8H3IEW6), GOMPHAMPRED_003915 (A0A8H3IEX6)

Pathway: 5-methoxycarbonylmethyl-2-thiouridine-tRNA biosynthesis (trna modification) in Gomphillus americanus.
